NAD metabolism in Paeniclostridium sordellii R32668
Subsystem of AGORA2 Paeniclostridium sordellii R32668, a genome-scale metabolic model of Paeniclostridium sordellii R32668, version 2.01. It holds 9 reactions and 10 genes.
Reactions are grouped by the subsystem they have in other AGORA2 strains.

1. NAD Kinase, EC 2.7.1.23
   ATP + NAD+ → ADP + H+ + NADP+  (cytoplasm)
   Genes: Paeniclostridium_sordellii_R32668__.RAST.CDS.101

2. NAD kinase (dTTP), EC 2.7.1.23
   dTTP + NAD+ → dTDP + H+ + NADP+  (cytoplasm)
   Genes: Paeniclostridium_sordellii_R32668__.RAST.CDS.101

3. Purine-Nucleoside Phosphorylase, EC 2.4.2.-, 2.4.2.1
   phosphate + N-Ribosylnicotinamide ⇌ H+ + Nicotinamide + alpha-D-Ribose 1-phosphate  (cytoplasm)
   Genes: Paeniclostridium_sordellii_R32668__.RAST.CDS.1486 or Paeniclostridium_sordellii_R32668__.RAST.CDS.2620 or Paeniclostridium_sordellii_R32668__.RAST.CDS.1698 or Paeniclostridium_sordellii_R32668__.RAST.CDS.439

4. nicotinamidase, EC 3.5.1.19
   H2O + Nicotinamide → Nicotinate + Ammonium  (cytoplasm)
   Genes: Paeniclostridium_sordellii_R32668__.RAST.CDS.2133

5. NAPRTase, EC 2.4.2.11
   H+ + Nicotinate + 5-Phospho-alpha-D-ribose 1-diphosphate → Nicotinate D-ribonucleotide + Diphosphate  (cytoplasm)
   Genes: Paeniclostridium_sordellii_R32668__.RAST.CDS.3469

6. Nicotinate-Nucleotide Adenylyltransferase, EC 2.7.7.1, 2.7.7.18
   ATP + H+ + Nicotinate D-ribonucleotide → Deamino-NAD+ + Diphosphate  (cytoplasm)
   Genes: Paeniclostridium_sordellii_R32668__.RAST.CDS.171

7. NAD synthase (nh3), EC 6.3.1.5, 6.3.5.1
   ATP + Deamino-NAD+ + Ammonium → AMP + H+ + NAD+ + Diphosphate  (cytoplasm)
   Genes: Paeniclostridium_sordellii_R32668__.RAST.CDS.3025

8. Nicotinate-nucleotide dimethylbenzimidazole phosphoribosyltransferase, EC 2.4.2.21
   5,6-Dimethylbenzimidazole + Nicotinate D-ribonucleotide → N1-(5-Phospho-alpha-D-ribosyl)-5,6-dimethylbenzimidazole + H+ + Nicotinate  (cytoplasm)
   Genes: Paeniclostridium_sordellii_R32668__.RAST.CDS.65

9. nucleotide phosphatase, EC 2.4.2.1
   H+ + Nicotinate + alpha-D-Ribose 1-phosphate ⇌ Nicotinate D-ribonucleoside + phosphate  (cytoplasm)
   Genes: Paeniclostridium_sordellii_R32668__.RAST.CDS.1486 or Paeniclostridium_sordellii_R32668__.RAST.CDS.2620 or Paeniclostridium_sordellii_R32668__.RAST.CDS.1698 or Paeniclostridium_sordellii_R32668__.RAST.CDS.439

Genes: Paeniclostridium_sordellii_R32668__.RAST.CDS.101, Paeniclostridium_sordellii_R32668__.RAST.CDS.3025, Paeniclostridium_sordellii_R32668__.RAST.CDS.3469, Paeniclostridium_sordellii_R32668__.RAST.CDS.2133, Paeniclostridium_sordellii_R32668__.RAST.CDS.171, Paeniclostridium_sordellii_R32668__.RAST.CDS.65, Paeniclostridium_sordellii_R32668__.RAST.CDS.1486, Paeniclostridium_sordellii_R32668__.RAST.CDS.2620, Paeniclostridium_sordellii_R32668__.RAST.CDS.1698, Paeniclostridium_sordellii_R32668__.RAST.CDS.439